Organism: Fistulina hepatica ATCC 64428. Proteins placed by automatic annotation (unreviewed entries).

Sub-pathway: dimethylallyl diphosphate from isopentenyl diphosphate
Step 1 of 1: isopentenyl-diphosphate Delta-isomerase (EC 5.3.3.2). Genes: FISHEDRAFT_34739 (A0A0D7AN30)
  isopentenyl diphosphate = dimethylallyl diphosphate [RHEA:23284]

Pathway: dimethylallyl diphosphate biosynthesis (isoprenoid biosynthesis) in Fistulina hepatica ATCC 64428.
